2529382.3 (emmamglass/ProbioticsAndWomensHealth): Drug metabolism - other enzymes
Organism: Enterobacter quasihormaechei
13 reactions and 13 genes.
The model file names no subsystems; reactions are grouped by the subsystem or pathway that their identifiers have in BiGG, VMH, KEGG or MetaCyc, so a group may be only a fragment of its pathway.
Identifiers like dau:Daud_2046 are KEGG genes, often of other species, which seem to stand in for this genome's matching genes.

reaction | equation | compartment | EC | gene rule | PMID
rxn11749_c: 5'-deoxy-5-fluorocytidine aminohydrolase | 5'-Deoxy-5-fluorocytidine + H2O + H+ <-> Doxifluridine + NH3 | cytosol | 3.5.4.5 | dau:Daud_2046 or ecli:ECNIH5_14490 | -
rxn11766_c: 6-Methylthiopurine 5'-Monophosphate Ribonucleotide:Diphosphate Phospho-D-Ribosyltransferase | 6-Methylmercaptopurine + PRPP <-> 6-Methylthioinosine-5'-monophosphate + PPi + H+ | cytosol | 2.4.2.8 | ebg:FAI37_02790 or ahk:NCTC10172_01117 | -
rxn11765_c: 6-Thioinosine 5'-Monophosphate:Diphosphate Phospho-D-Ribosyltransferase | Mercaptopurine + PRPP <-> 6-Thioinosine 5'-monophosphate + PPi + H+ | cytosol | 2.4.2.8 | ebg:FAI37_02790 or ahk:NCTC10172_01117 | -
rxn11768_c: 6-thioinosine 5'-monophosphate:NAD+ oxidoreductase | 6-Thioinosine 5'-monophosphate + H2O + NAD <-> 6-Thioxanthine 5'-monophosphate + NADH + H+ | cytosol | 1.1.1.205 | cbla:CBLAS_0458 or ecle:ECNIH2_16805 | -
rxn11772_c: 6-Thioxanthine 5'-Monophosphate:L-Glutamine Amido-Ligase (Amp-Forming) | H2O + ATP + L-Glutamine + 6-Thioxanthine 5'-monophosphate <-> 6-Thioguanosine monophosphate + PPi + AMP + L-Glutamate + 3 H+ | cytosol | 6.3.5.2 | ecle:ECNIH2_16800 | -
rxn11773_c: 6-Thioguanosine Monophosphate:Diphosphate Phospho-D-Ribosyltransferase | Thioguanine + PRPP <-> 6-Thioguanosine monophosphate + PPi + H+ | cytosol | 2.4.2.8 | ebg:FAI37_02790 or ahk:NCTC10172_01117 | -
rxn11778_c: acetyl-CoA:acetylhydrazine N-acetyltransferase | Acetylhydrazine + Acetyl-CoA -> Diacetylhydrazine + CoA | cytosol | 2.3.1.5 | mfj:MFLOJ_40720 | -
rxn11776_c: acetyl-CoA: isoniazid N-acetyltransferase | Isoniazid + Acetyl-CoA -> N-Acetylisoniazid + CoA | cytosol | 2.3.1.5 | mfj:MFLOJ_40720 | -
rxn11750_c: 5'-deoxy-5-fluorouridine:phosphate deoxy-alpha-D-ribosyltransferase | 5-FU + 5-Deoxyribose-1-phosphate -> Phosphate + Doxifluridine | cytosol | 2.4.2.4 | ebg:FAI37_03435 | -
rxn11758_c: 5-fluorodeoxyuridine:phosphate deoxy-alpha-D-ribosyltransferase | deoxyribose-1-phosphate + 5-FU -> Floxuridine + Phosphate | cytosol | 2.4.2.4 | ebg:FAI37_03435 | -
rxn11761_c: ATP:5-fluorodeoxyuridine 5'-phosphotransferase | Floxuridine + ATP <-> 5-Fluorodeoxyuridine monophosphate + ADP + H+ | cytosol | 2.7.1.21 | eclo:ENC_07960 | -
rxn11757_c: 5-fluorouridine:phosphate alpha-D-ribosyltransferase | Ribose 1-phosphate + 5-FU -> 5-Fluorouridine + Phosphate | cytosol | 2.4.2.3 | lei:C2U54_03635 | -
rxn11760_c: ATP:5-fluorouridine 5'-phosphotransferase | ATP + 5-Fluorouridine <-> 5-Fluorouridine monophosphate + ADP + H+ | cytosol | 2.7.1.48 | dfs:HGD76_05400 or ecle:ECNIH2_15215 | -

Genes: cbla:CBLAS_0458, ecle:ECNIH2_16805, dau:Daud_2046, ecli:ECNIH5_14490, ebg:FAI37_02790, ahk:NCTC10172_01117, eclo:ENC_07960, mfj:MFLOJ_40720, ebg:FAI37_03435, ecle:ECNIH2_16800, lei:C2U54_03635, dfs:HGD76_05400, ecle:ECNIH2_15215